Menaquinone biosynthesis in Alicyclobacillus acidocaldarius subsp. acidocaldarius DSM 446

Class: Quinol/quinone metabolism. Proteins placed by automatic annotation (unreviewed entries).

Sub-pathway: menaquinol from 1,4-dihydroxy-2-naphthoate
Step 1 of 2: 1,4-dihydroxy-2-naphthoate polyprenyltransferase (EC 2.5.1.74). Genes: menA (Aaci_1922, C8WXX2)
  an all-trans-polyprenyl diphosphate + 1,4-dihydroxy-2-naphthoate + H(+) = a 2-demethylmenaquinol + CO2 + diphosphate [RHEA:26478]
Step 2 of 2: demethylmenaquinone methyltransferase (EC 2.1.1.163). Genes: menG (Aaci_1693, C8WX83)
  a 2-demethylmenaquinol + S-adenosyl-L-methionine = a menaquinol + S-adenosyl-L-homocysteine + H(+) [RHEA:42640]

Not placed at a step:
Member: o-succinylbenzoate--CoA ligase (EC 6.2.1.26). Genes: menE (Aaci_1920, C8WXX0)
  2-succinylbenzoate + ATP + CoA = 2-succinylbenzoyl-CoA + AMP + diphosphate [RHEA:17009]
Member: 2-succinyl-5-enolpyruvyl-6-hydroxy-3-cyclohexene-1-carboxylic-acid synthase (EC 2.2.1.9). Genes: menD (Aaci_1918, C8WXW8)
  isochorismate + 2-oxoglutarate + H(+) = 5-enolpyruvoyl-6-hydroxy-2-succinyl-cyclohex-3-ene-1-carboxylate + CO2 [RHEA:25593]
Member: 2-succinyl-6-hydroxy-2,4-cyclohexadiene-1-carboxylate synthase (EC 4.2.99.20). Genes: menH (Aaci_1917, C8WXW7)
  5-enolpyruvoyl-6-hydroxy-2-succinyl-cyclohex-3-ene-1-carboxylate = (1R,6R)-6-hydroxy-2-succinyl-cyclohexa-2,4-diene-1-carboxylate + pyruvate [RHEA:25597]
Member: 1,4-dihydroxy-2-naphthoyl-CoA synthase (EC 4.1.3.36). Genes: menB (Aaci_1210, C8WVW8), menB (Aaci_1921, C8WXX1)
  2-succinylbenzoyl-CoA + H(+) = 1,4-dihydroxy-2-naphthoyl-CoA + H2O [RHEA:26562]
Other members. Genes: Aaci_0404 (C8WS29)
